Lipid metabolism > lipid A biosynthesis > lipid-A-disaccharide synthase (LpxB)
Durio zibethinus, MapMan bin assignment (PLAZA 5.0)

Identifier: 5.6.4
Parent bin: Lipid metabolism > lipid A biosynthesis

Genes assigned to this bin (1):
- Duzib211G0019
